Glycerophospholipid metabolism in Gynuella sunshinyii YC6258

Class: Membrane lipid metabolism. Proteins placed by automatic annotation (unreviewed entries).

Member: glycerol-3-phosphate dehydrogenase [NAD(P)(+)] (EC 1.1.1.94); glycerol-3-phosphate dehydrogenase (NAD(+)) (EC 1.1.1.8). Genes: gpsA (YC6258_03137, A0A0C5VP54)
  sn-glycerol 3-phosphate + NAD(+) = dihydroxyacetone phosphate + NADH + H(+) [RHEA:11092]
  sn-glycerol 3-phosphate + NADP(+) = dihydroxyacetone phosphate + NADPH + H(+) [RHEA:11096]
